CMP-3-deoxy-D-manno-octulosonate biosynthesis in Bradyrhizobium stylosanthis

Class: Nucleotide-sugar biosynthesis. Proteins placed by automatic annotation (unreviewed entries).

Sub-pathway: CMP-3-deoxy-D-manno-octulosonate from 3-deoxy-D-manno-octulosonate and CTP
Step 1 of 1: 3-deoxy-manno-octulosonate cytidylyltransferase (EC 2.7.7.38). Genes: kdsB (FBZ96_10918, A0A560D951)
  3-deoxy-alpha-D-manno-oct-2-ulosonate + CTP = CMP-3-deoxy-beta-D-manno-octulosonate + diphosphate [RHEA:23448]
